Isoprenoid biosynthesis in Paralcaligenes KSB-10

Genome GCF_021266465.1 (Betaproteobacteria); 12 of 18 orthologous groups present.

- GlpA, Glycerol-3-phosphate dehydrogenase (COG0578; EC 1.1.5.3): LSG25_RS05395 (WP_232743680.1, 530 aa)
  a quinone + sn-glycerol 3-phosphate = dihydroxyacetone phosphate + a quinol
- GpsA, Glycerol-3-phosphate dehydrogenase (COG0240; EC 1.1.1.94): LSG25_RS12445 (WP_232741245.1, 367 aa)
  (1) sn-glycerol 3-phosphate + NAD(+) = dihydroxyacetone phosphate + NADH + H(+). (2) sn-glycerol 3-phosphate + NADP(+) = dihydroxyacetone phosphate + NADPH + H(+)
- HMG1, Hydroxymethylglutaryl-CoA reductase (COG1257; EC 1.1.1.34): LSG25_RS03580 (WP_232743343.1, 428 aa)
  (R)-mevalonate + 2 NADP(+) + CoA = (3S)-3-hydroxy-3-methylglutaryl-CoA + 2 NADPH + 2 H(+)
- Idi, Isopentenyldiphosphate isomerase (COG1443; EC 5.3.3.2): LSG25_RS17425 (WP_232742149.1, 274 aa)
  isopentenyl diphosphate = dimethylallyl diphosphate
- LldD, Isopentenyl-diphosphate delta-isomerase (COG1304; EC 5.3.3.2): LSG25_RS02325 (WP_232743114.1, 399 aa), LSG25_RS09455 (WP_255696722.1, 391 aa), LSG25_RS13725 (WP_305072042.1, 391 aa), LSG25_RS13820 (WP_232744694.1, 376 aa), LSG25_RS13965 (WP_232741523.1, 407 aa), LSG25_RS18645 (WP_232742370.1, 389 aa)
  isopentenyl diphosphate = dimethylallyl diphosphate
- Dxr, 1-deoxy-D-xylulose 5-phosphate reductoisomerase (COG0743; EC 1.1.1.267): LSG25_RS03000 (WP_232743239.1, 399 aa)
  2-C-methyl-D-erythritol 4-phosphate + NADP(+) = 1-deoxy-D-xylulose 5-phosphate + NADPH + H(+)
- IspA, Geranylgeranyl pyrophosphate synthase (COG0142; EC 2.5.1.10): LSG25_RS08590 (WP_232744248.1, 304 aa), LSG25_RS18520 (WP_232742346.1, 321 aa)
  isopentenyl diphosphate + (2E)-geranyl diphosphate = (2E,6E)-farnesyl diphosphate + diphosphate
- IspD, 2-C-methyl-D-erythritol 4-phosphate cytidylyltransferase (COG1211; EC 2.7.7.60): LSG25_RS09705 (WP_232744441.1, 234 aa)
  2-C-methyl-D-erythritol 4-phosphate + CTP + H(+) = 4-CDP-2-C-methyl-D-erythritol + diphosphate
- IspE, 4-diphosphocytidyl-2-C-methyl-D-erythritol 2-phosphate synthase (COG1947; EC 2.7.1.148): LSG25_RS19385 (WP_232742498.1, 321 aa)
  4-CDP-2-C-methyl-D-erythritol + ATP = 4-CDP-2-C-methyl-D-erythritol 2-phosphate + ADP + H(+)
- IspF, 2-C-methyl-D-erythritol 2,4-cyclodiphosphate synthase (COG0245; EC 4.6.1.12): LSG25_RS09700 (WP_232744440.1, 161 aa)
  4-CDP-2-C-methyl-D-erythritol 2-phosphate = 2-C-methyl-D-erythritol 2,4-cyclic diphosphate + CMP
- IspG, 4-hydroxy-3-methylbut-2-enyl diphosphate synthase IspG/GcpE (COG0821; EC 1.17.7.1;EC 1.17.7.3): LSG25_RS04210 (WP_232744558.1, 428 aa)
  (2E)-4-hydroxy-3-methylbut-2-enyl diphosphate + 2 oxidized [2Fe-2S]-[ferredoxin] + H2O = 2-C-methyl-D-erythritol 2,4-cyclic diphosphate + 2 reduced [2Fe-2S]-[ferredoxin] + H(+); (2E)-4-hydroxy-3-methylbut-2-enyl diphosphate + oxidized [flavodoxin] + H2O + 2 H(+) = 2-C-methyl-D-erythritol 2,4-cyclic diphosphate + reduced [flavodoxin]
- IspH, 4-Hydroxy-3-methylbut-2-enyl diphosphate reductase IspH (COG0761; EC 1.17.7.4): LSG25_RS06140 (WP_232743814.1, 320 aa)
  (1) isopentenyl diphosphate + 2 oxidized [2Fe-2S]-[ferredoxin] + H2O = (2E)-4-hydroxy-3-methylbut-2-enyl diphosphate + 2 reduced [2Fe-2S]-[ferredoxin] + 2 H(+). (2) dimethylallyl diphosphate + 2 oxidized [2Fe-2S]-[ferredoxin] + H2O = (2E)-4-hydroxy-3-methylbut-2-enyl diphosphate + 2 reduced [2Fe-2S]-[ferredoxin] + 2 H(+)
Not found in this genome: DAK1 (COG2376), GldA (COG0371), PksG (COG3425), ERG12 (COG1577), ERG8 (COG3890), MVD1 (COG3407)
